plant sterol biosynthesis II

Organism: Brassica rapa FPsc
Source: Brapa_fpscCyc enzyme list, placed on PMN pathways by enzyme name (computationally predicted pathway/genome database)

Steps:
[epoxysqualene biosynthesis]
1. 2 (2E,6E)-farnesyl diphosphate + NAD(P)H + H+ <=> squalene + 2 diphosphate + NAD(P)+ (EC 2.5.1.21; RXN-13162)
   enzyme: squalene synthase, encoded by Brara.H01190, Brara.A00358, Brara.K00336, Brara.A00359
2. squalene + dioxygen + a reduced [NADPH-hemoprotein reductase] => (3S)-2,3-epoxy-2,3-dihydrosqualene + H2O + an oxidized [NADPH-hemoprotein reductase] (EC 1.14.14.17; SQUALENE-MONOOXYGENASE-RXN)
   enzyme: squalene,NADPH:oxygen oxidoreductase (2,3-epoxidizing), encoded by Brara.I00581, Brara.D00655, Brara.F02638, Brara.F02637, Brara.D01355, Brara.I01668, Brara.I04702, Brara.B03698, Brara.A00120, Brara.B03700, Brara.B03697, Brara.B03699
3. (3S)-2,3-epoxy-2,3-dihydrosqualene => cycloartenol (EC 5.4.99.8; CYCLOARTENOL-SYNTHASE-RXN)
   enzyme: cycloartenol synthase, encoded by Brara.C04053, Brara.G00595
4. cycloartenol + 2 ferrocytochrome b5 + dioxygen + 2 H+ => 4α-hydroxymethyl,4β,14α-dimethyl-9β,19-cyclo-5α-cholest-24-en-3β-ol + 2 ferricytochrome b5 + H2O (EC 1.14.13; RXN-11946)
   no enzyme is linked to this step in the database
5. 4α-hydroxymethyl,4β,14α-dimethyl-9β,19-cyclo-5α-cholest-24-en-3β-ol + 2 ferrocytochrome b5 + dioxygen + 2 H+ => 4α-formyl,4β,14α-dimethyl-9β,19-cyclo-5α-cholest-24-en-3β-ol + 2 ferricytochrome b5 + 2 H2O (EC 1.14.13; RXN-11947)
   no enzyme is linked to this step in the database
6. 4α-formyl,4β,14α-dimethyl-9β,19-cyclo-5α-cholest-24-en-3β-ol + 2 ferrocytochrome b5 + dioxygen + H+ => 4α-carboxy,4β,14α-dimethyl-9β,19-cyclo-5α-cholest-24-en-3β-ol + 2 ferricytochrome b5 + H2O (EC 1.14.13; RXN-11948)
   no enzyme is linked to this step in the database
7. 4α-carboxy,4β,14α-dimethyl-9β,19-cyclo-5α-cholest-24-en-3β-ol + NAD+ => 4α,14α-dimethyl-9β,19-cyclo-5α-cholest-24-en-3-one + NADH + CO2 (EC 1.1.1; RXN-11949)
   no enzyme is linked to this step in the database
8. 2 H+ + 2 NADPH + 4α,14α-dimethyl-9β,19-cyclo-5α-cholest-24-en-3-one => 2 NADP+ + 2 4α,14α-dimethyl-9β,19-cyclo-5α-cholest-24-en-3β-ol (EC 1.1.1; RXN-11950)
   no enzyme is linked to this step in the database
9. 4α,14α-dimethyl-9β,19-cyclo-5α-cholest-24-en-3β-ol => 4α,14α-dimethyl-5α-cholesta-8,24-dien-3β-ol (EC 5.5.1; RXN-11876)
   no enzyme is linked to this step in the database
10. 4α,14α-dimethyl-5α-cholesta-8,24-dien-3β-ol + 3 dioxygen + 3 reduced [NADPH-hemoprotein reductase] => 4α-methyl-5α-cholesta-8,14,24-trien-3β-ol + formate + 4 H2O + 3 oxidized [NADPH-hemoprotein reductase] + H+ (EC 1.14.14.154; RXN-11881)
   no enzyme is linked to this step in the database
11. 4α-methyl-5α-cholesta-8,14,24-trien-3β-ol + NADPH + H+ => 4α-methyl-zymosterol + NADP+ (EC 1.3.1; RXN-11878)
   no enzyme is linked to this step in the database
12. 4α-methyl-zymosterol <=> 4α-methyl-5α-cholesta-7,24-dien-3β-ol (EC 5.3.3.5; RXN-11884)
   no enzyme is linked to this step in the database
13. 4α-methyl-5α-cholesta-7,24-dien-3β-ol + dioxygen + 2 ferrocytochrome b5 + 2 H+ => 4α-hydroxymethyl-5α-cholesta-7,24-dien-3β-ol + 2 ferricytochrome b5 + H2O (EC 1.14.13; RXN-11956)
   no enzyme is linked to this step in the database
14. 4α-hydroxymethyl-5α-cholesta-7,24-dien-3β-ol + dioxygen + 2 ferrocytochrome b5 + 2 H+ => 4α-formyl-5α-cholesta-7,24-dien-3β-ol + 2 ferricytochrome b5 + 2 H2O (EC 1.14.13; RXN-11957)
   no enzyme is linked to this step in the database
15. 4α-formyl-5α-cholesta-7,24-dien-3β-ol + dioxygen + 2 ferrocytochrome b5 + H+ => 4α-carboxy-5α-cholesta-7,24-dien-3β-ol + 2 ferricytochrome b5 + H2O (EC 1.14.13; RXN-11958)
   no enzyme is linked to this step in the database
16. 4α-carboxy-5α-cholesta-7,24-dien-3β-ol + NAD+ => 5α-cholesta-7,24-dien-3-one + NADH + CO2 (EC 1.1.1.eh; RXN-11959)
   no enzyme is linked to this step in the database
17. 2 H+ + 2 NADPH + 5α-cholesta-7,24-dien-3-one => 2 NADP+ + 2 5α-cholesta-7,24-dien-3β-ol (EC 1.1.1; RXN-11961)
   no enzyme is linked to this step in the database
18. 5α-cholesta-7,24-dien-3β-ol + 2 ferrocytochrome b5 + dioxygen + 2 H+ => 7-dehydrodesmosterol + 2 ferricytochrome b5 + 2 H2O (EC 1.14.19.20; RXN-11887)
   no enzyme is linked to this step in the database
19. 7-dehydrodesmosterol + NADPH + H+ => desmosterol + NADP+ (EC 1.3.1.21; RXN66-27)
   no enzyme is linked to this step in the database
20. desmosterol + NADPH + H+ => cholesterol + NADP+ (EC 1.3.1.72; RXN66-28)
   no enzyme is linked to this step in the database

Genes (18): Brara.H01190, Brara.A00358, Brara.K00336, Brara.A00359, Brara.I00581, Brara.D00655, Brara.F02638, Brara.F02637, Brara.D01355, Brara.I01668, Brara.I04702, Brara.B03698, Brara.A00120, Brara.B03700, Brara.B03697, Brara.B03699, Brara.C04053, Brara.G00595

Identifier: PWY-6663
Synonyms: cholesterol biosynthesis IV (plants)
Pathway class: Triterpenoid Biosynthesis; Sterol Biosynthesis
Sub-pathways: epoxysqualene biosynthesis
Linked pathways: (2E,6E)-farnesyl diphosphate -> trans, trans-farnesyl diphosphate biosynthesis
Evidence in the reference record: computational

Summary (from the reference record of this pathway):
General Background Sterols are isoprenoid-derived molecules that have essential functions in eukaryotes in general, and in higher plants in particular. In vertebrates cholesterol is by far the major sterol, whereas a mixture of various sterols is present in higher plants: sitosterol (usually predominant), stigmasterol, campesterol, isofucosterol, brassicasterol and cholesterol. Sterols are present in three forms: free sterols (the major form with a free 3β-hydroxyl), steryl esters and steryl glucosides. Free sterols are integral components of the membrane lipid bilayer and thus interact with some molecular species of phosphoglycero(sphingo) lipids. The extent of this interaction plays a functional role in the regulation of membrane fluidity and permeability. Sterols have also been shown to play important roles in embryonic development of vertebrates and the formation of membrane microdomains (rafts), which may constitute signaling centers for multiple pathways [PMID 11278759]. Finally, sterols are precursors of compounds with a high physiological activity such as brassinosteroids, an important class of plant hormones involved in growth and development [PMID 8602526], ecdysteroids in invertebrates [PMID 7791536] and plants, and antheridiol and oogoniols, sexual pheromones of aquatic fungi belonging to the saprolegniale class [PMID 1913877]. In plants: There is evidence that cholesterol is made in small amounts in Arabidopsis [PMID 12215500, 11319028] and pea [PMID 10198111] under normal conditions, though it may be present at higher levels in some members of the Solanaceae family [PMID 15377227, 12692338], such as potato [PMID 12692338]. In Arabidopsis this level rises when upstream enzymatic activities are disrupted [PMID 12215500, 11319028, 15078327, 12100483]. While our knowledge of the major sterol biosynthesis pathway in plants (see plant sterol biosynthesis I) has benefitted greatly from the study of Arabidopsis thaliana and the accumulated intermediates that form when key biosynthetic enzymes are inactivated through mutation, this research has not fully clarified the path of cholesterol biosynthesis in this species. Similar questions remain about the biosynthesis of cholesterol in other plant species. For example, alternative pathways that utilize lanosterol may exist [PMID 19139393]. However, the steps depicted in this pathway involve the same sequence of enzymatic modifications described in plant sterol biosynthesis I and may involve many of the same enzymes.
